TRNA-queuosine biosynthesis in Tractidigestivibacter scatoligenes

Class: tRNA modification. Proteins placed by automatic annotation (unreviewed entries).

Member: tRNA-guanosine(34) preQ1 transglycosylase (EC 2.4.2.29). Genes: tgt (AUL39_09380, A0A100YUF5)
  7-aminomethyl-7-carbaguanine + guanosine(34) in tRNA = 7-aminomethyl-7-carbaguanosine(34) in tRNA + guanine [RHEA:24104]
Member: S-adenosylmethionine:tRNA ribosyltransferase-isomerase (EC 2.4.99.17). Genes: queA (AUL39_09395, A0A100YUF9)
  7-aminomethyl-7-carbaguanosine(34) in tRNA + S-adenosyl-L-methionine = epoxyqueuosine(34) in tRNA + adenine + L-methionine + 2 H(+) [RHEA:32155]
Member: epoxyqueuosine reductase (EC 1.17.99.6). Genes: queH (AUL39_09400, A0A100YUF6)
  epoxyqueuosine(34) in tRNA + AH2 = queuosine(34) in tRNA + A + H2O [RHEA:32159]
